MapMan bin: Nucleotide metabolism > deoxynucleotides > biosynthesis > ribonucleoside-diphosphate reductase heterodimer > large subunit
Species: Erigeron canadensis
Database: MapMan bin assignment (PLAZA 5.0)
Identifier: 6.3.1.1.1
Parent bin: Nucleotide metabolism > deoxynucleotides > biosynthesis > ribonucleoside-diphosphate reductase heterodimer

Genes assigned to this bin (1):
- ECA238G2599
